One subsystem of EMBL GEMs Paracoccus sanguinis DSM 29303, a genome-scale metabolic model of Paracoccus sanguinis DSM 29303: 7 reactions and 6 genes.
The model file names no subsystems; reactions are grouped by the subsystem or pathway that their identifiers have in BiGG, VMH, KEGG or MetaCyc, so a group may be only a fragment of its pathway.

1. 4 Hydroxyphenylpyruvateoxygen oxidoreductase, EC 1.13.11.27
   3-(4-Hydroxyphenyl)pyruvate + O2 → CO2 + Homogentisate  (cytosol)
   Genes: WP_036733275.1

2. Homogentisateoxygen 1 2 oxidoreductase  decyclizing, EC 1.13.11.5
   O2 + Homogentisate → H+ + 4 Maleylacetoacetate  (cytosol)
   Genes: WP_052176361.1

3. Maleylacetoacetate isomerase, EC 5.2.1.2
   4 Maleylacetoacetate → 4 Fumarylacetoacetate  (cytosol)
   Genes: WP_036731406.1

4. Fumarylacetoacetase, EC 3.7.1.2
   H2O + 4 Fumarylacetoacetate → Acetoacetate + Fumarate + H+  (cytosol)
   Genes: WP_036731394.1

5. 4 carboxy 2 hydroxymuconate 6 semialdehyde dehydrogenase, EC 1.2.1.60
   H2O + NAD+ + 2-Hydroxy-5-carboxymethylmuconate-Semialdehyde → 2 H+ + NADH + 5-Carboxymethyl-2-hydroxymuconate  (cytosol)

6. 5 carboxymethyl 2 hydroxymuconate delta isomerase, EC 5.3.3.10
   5-Carboxymethyl-2-hydroxymuconate → 5-Carboxy-2-oxohept-3-enedioate  (cytosol)

7. 2-hydroxyhepta-2,4-diene-1,7-dioate isomerase
   2-Hydroxyhepta-2-4-dienedioate ⇌ 2-Oxohept-3-ene-1,7-dioate  (cytosol)
   Genes: WP_036732046.1 or WP_036734924.1

Genes: WP_036733275.1, WP_036731394.1, WP_052176361.1, WP_036732046.1, WP_036734924.1, WP_036731406.1

Subsystem: Tyrosine metabolism